One subsystem of EMBL GEMs Tardiphaga robiniae Vaf 07, a genome-scale metabolic model of Tardiphaga robiniae Vaf 07: 7 reactions and 11 genes.
The model file names no subsystems; reactions are grouped by the subsystem or pathway that their identifiers have in BiGG, VMH, KEGG or MetaCyc, so a group may be only a fragment of its pathway.

reaction | equation | compartment | EC | gene rule | PMID
Acetate kinase | Acetate + ATP ⇌ Acetyl phosphate + ADP | cytosol | 2.7.2.15 | WP_068734627.1 | -
Acetyl-CoA synthetase | Acetate + ATP + CoA → Acetyl-CoA + AMP + Diphosphate | cytosol | 6.2.1.1 | WP_068733390.1 or WP_068738848.1 or WP_086936978.1 or (WP_068730707.1 and WP_068733390.1) | -
Aldose reductase (acetol) | Acetol + H+ + NADPH → (S)-Propane-1,2-diol + NADP+ | cytosol | - | - | -
D-Lactaldehyde NAD+ oxidoreductase (glutathione-formylating) | Reduced glutathione + D-Lactaldehyde + NAD+ ⇌ H+ + (R)-S-Lactoylglutathione + NADH | cytosol | - | WP_068734594.1 | -
Oxaloacetate decarboxylase | H+ + Oxaloacetate → CO2 + Pyruvate | cytosol | 4.1.1.3 | WP_068730635.1 | -
Alcohol dehydrogenase  reverse rxn  acetaldehyde   ethanol | Acetaldehyde + H+ + NADH → Ethanol + NAD+ | cytosol | 1.1.1.71 | WP_068731068.1 or WP_068733182.1 or WP_068734427.1 | -
Alcohol dehydrogenase (ethanol) | Ethanol + NAD+ ⇌ Acetaldehyde + H+ + NADH | cytosol | 1.1.1.71 | WP_068731068.1 or WP_068733182.1 or WP_068734427.1 or WP_068734594.1 or WP_068735475.1 | -

Genes: WP_068734627.1, WP_068733390.1, WP_068738848.1, WP_086936978.1, WP_068730707.1, WP_068731068.1, WP_068733182.1, WP_068734427.1, WP_068734594.1, WP_068735475.1, WP_068730635.1

Subsystem: Pyruvate metabolism